Organism: Chitinophaga varians. Proteins placed by automatic annotation (unreviewed entries).

Sub-pathway: glycine from L-serine
Step 1 of 1: glycine hydroxymethyltransferase (EC 2.1.2.1). Genes: glyA (HGH92_08575, A0A847RMP2)
  (6R)-5,10-methylene-5,6,7,8-tetrahydrofolate + glycine + H2O = (6S)-5,6,7,8-tetrahydrofolate + L-serine [RHEA:15481]

Pathway: glycine biosynthesis (amino-acid biosynthesis) in Chitinophaga varians.
